Dimethylallyl diphosphate biosynthesis in Paracoccus tibetensis

Class: Isoprenoid biosynthesis. Proteins placed by automatic annotation (unreviewed entries).

Sub-pathway: dimethylallyl diphosphate from (2E)-4-hydroxy-3-methylbutenyl diphosphate
Step 1 of 1: 4-hydroxy-3-methylbut-2-enyl diphosphate reductase (EC 1.17.7.4). Genes: ispH (SAMN05660710_02869, A0A1G5IZC5)
  isopentenyl diphosphate + 2 oxidized [2Fe-2S]-[ferredoxin] + H2O = (2E)-4-hydroxy-3-methylbut-2-enyl diphosphate + 2 reduced [2Fe-2S]-[ferredoxin] + 2 H(+) [RHEA:24488]
  dimethylallyl diphosphate + 2 oxidized [2Fe-2S]-[ferredoxin] + H2O = (2E)-4-hydroxy-3-methylbut-2-enyl diphosphate + 2 reduced [2Fe-2S]-[ferredoxin] + 2 H(+) [RHEA:24825]
